L-histidine degradation into L-glutamate in Glycomyces sambucus

Class: Amino-acid degradation. Proteins placed by automatic annotation (unreviewed entries).

Sub-pathway: N-formimidoyl-L-glutamate from L-histidine
Step 1 of 3: histidine ammonia-lyase (EC 4.3.1.3). Genes: SAMN05216298_4184 (A0A1G9KQN7)
  L-histidine = trans-urocanate + NH4(+) [RHEA:21232]
Step 2 of 3: urocanate hydratase (EC 4.2.1.49). Genes: hutU (SAMN05216298_4188, A0A1G9KQF6)
  4-imidazolone-5-propanoate = trans-urocanate + H2O [RHEA:13101]
Step 3 of 3: imidazolonepropionase (EC 3.5.2.7). Genes: hutI (SAMN05216298_4185, A0A1G9KPM4)
  4-imidazolone-5-propanoate + H2O = N-formimidoyl-L-glutamate [RHEA:23660]
